Organism: Candidatus Cardinium hertigii. Proteins placed by automatic annotation (unreviewed entries).

Member: glycine hydroxymethyltransferase (EC 2.1.2.1). Genes: glyA_1 (DK880_00275, A0A2Z3L7T5), glyA_2 (DK880_00383, A0A2Z3L8F2), glyA (EDM02_04180, A0A3N2QBV8)
  (6R)-5,10-methylene-5,6,7,8-tetrahydrofolate + glycine + H2O = (6S)-5,6,7,8-tetrahydrofolate + L-serine [RHEA:15481]

Pathway: tetrahydrofolate interconversion (one-carbon metabolism) in Candidatus Cardinium hertigii.
